# Citrate cycle (TCA cycle) - Cutibacterium modestum
KEGG pathway prl00020
Organism: Cutibacterium modestum (Prokaryotes > Bacteria > Actinomycetota > Cutibacterium)
The steps and any description are KEGG's general ones. This genome's genes are matched to them by orthology.
Class: Metabolism > Carbohydrate metabolism

[Citrate cycle (TCA cycle, Krebs cycle) (module M00009, complete in this genome)]
1) Acetyl-CoA + Oxaloacetate <=> Citrate. Citrate + CoA <=> Acetyl-CoA + H2O + Oxaloacetate (R00351, EC 2.3.3.1). Catalysed by citrate synthase: BCB70_06985, BCB70_11375.
2) Citrate <=> Isocitrate. Citrate <=> cis-Aconitate + H2O (R01325, EC 4.2.1.3). Catalysed by aconitate hydratase A / 2-methylisocitrate dehydratase: BCB70_01905. Then: Isocitrate <=> cis-Aconitate + H2O (R01900, EC 4.2.1.3). Catalysed by aconitate hydratase A / 2-methylisocitrate dehydratase: BCB70_01905. Alternatively: Citrate <=> Isocitrate (R01324, EC 4.2.1.3). Catalysed by aconitate hydratase A / 2-methylisocitrate dehydratase: BCB70_01905.
3) Isocitrate => 2-Oxoglutarate. Isocitrate + NADP+ <=> Oxalosuccinate + NADPH + H+ (R01899, EC 1.1.1.42). Catalysed by isocitrate dehydrogenase: BCB70_09685. Then: Oxalosuccinate <=> 2-Oxoglutarate + CO2 (R00268, EC 1.1.1.42). Catalysed by isocitrate dehydrogenase: BCB70_09685. Alternatively: Isocitrate + NADP+ <=> 2-Oxoglutarate + CO2 + NADPH + H+ (R00267, EC 1.1.1.42). Catalysed by isocitrate dehydrogenase: BCB70_09685.
4) 2-Oxoglutarate + Enzyme N6-(lipoyl)lysine => [Dihydrolipoyllysine-residue succinyltransferase] S-succinyldihydrolipoyllysine. 2-Oxoglutarate + Thiamin diphosphate <=> 3-Carboxy-1-hydroxypropyl-ThPP + CO2 (R00621, EC 1.2.4.2). Catalysed by multifunctional 2-oxoglutarate metabolism enzyme: kgd (BCB70_02950). Then: 3-Carboxy-1-hydroxypropyl-ThPP + Enzyme N6-(lipoyl)lysine <=> [Dihydrolipoyllysine-residue succinyltransferase] S-succinyldihydrolipoyllysine + Thiamin diphosphate (R03316, EC 1.2.4.2). Catalysed by multifunctional 2-oxoglutarate metabolism enzyme: kgd. Alternatively: 2-Oxoglutarate + Enzyme N6-(lipoyl)lysine <=> [Dihydrolipoyllysine-residue succinyltransferase] S-succinyldihydrolipoyllysine + CO2 (R01700, EC 1.2.4.2). Catalysed by multifunctional 2-oxoglutarate metabolism enzyme: kgd.
5) [Dihydrolipoyllysine-residue succinyltransferase] S-succinyldihydrolipoyllysine <=> Succinyl-CoA + Enzyme N6-(dihydrolipoyl)lysine. Succinyl-CoA + Enzyme N6-(dihydrolipoyl)lysine <=> CoA + [Dihydrolipoyllysine-residue succinyltransferase] S-succinyldihydrolipoyllysine (R02570, EC 2.3.1.61). Catalysed by multifunctional 2-oxoglutarate metabolism enzyme: kgd.
6) Enzyme N6-(dihydrolipoyl)lysine <=> Enzyme N6-(lipoyl)lysine. Enzyme N6-(dihydrolipoyl)lysine + NAD+ <=> Enzyme N6-(lipoyl)lysine + NADH + H+ (R07618, EC 1.8.1.4). Catalysed by dihydrolipoyl dehydrogenase: BCB70_02745.
  Alternative to steps 4-5: 2-Oxoglutarate <=> Succinyl-CoA. 2 Reduced ferredoxin + Succinyl-CoA + CO2 + 2 H+ <=> 2 Oxidized ferredoxin + 2-Oxoglutarate + CoA (R01197, EC 1.2.7.11, 1.2.7.3). Catalysed by 2-oxoglutarate/2-oxoacid ferredoxin oxidoreductase subunit alpha: BCB70_08885; 2-oxoglutarate/2-oxoacid ferredoxin oxidoreductase subunit beta: BCB70_08880.
7) Succinyl-CoA <=> Succinate. ATP + Succinate + CoA <=> ADP + Orthophosphate + Succinyl-CoA (R00405, EC 6.2.1.5). Catalysed by succinyl-CoA synthetase alpha subunit: BCB70_09605; succinyl-CoA synthetase beta subunit: BCB70_09600. Alternatively: Succinyl-CoA + Acetate <=> Acetyl-CoA + Succinate (R10343, EC 2.8.3.18). Catalysed by succinyl-CoA:acetate CoA-transferase: BCB70_08155.
8) Succinate <=> Fumarate. Quinone + Succinate <=> Hydroquinone + Fumarate (R02164, EC 1.3.5.1). Catalysed by succinate dehydrogenase flavoprotein subunit: sdhA (BCB70_01265), sdhA (BCB70_11300); succinate dehydrogenase iron-sulfur subunit: BCB70_01270, BCB70_11305; succinate dehydrogenase cytochrome b subunit: BCB70_01260, BCB70_11295.
9) Fumarate <=> (S)-Malate. (S)-Malate <=> Fumarate + H2O (R01082, EC 4.2.1.2). Catalysed by fumarate hydratase, class II: BCB70_06880.
10) (S)-Malate <=> Oxaloacetate. (S)-Malate + NAD+ <=> Oxaloacetate + NADH + H+ (R00342, EC 1.1.1.37). Catalysed by malate dehydrogenase: BCB70_09675.

[Pyruvate oxidation, pyruvate => acetyl-CoA (module M00307, complete in this genome)]
1) Pyruvate + Thiamin diphosphate => 2-(alpha-Hydroxyethyl)thiamine diphosphate. Pyruvate + Thiamin diphosphate <=> 2-(alpha-Hydroxyethyl)thiamine diphosphate + CO2 (R00014, EC 1.2.4.1). Catalysed by pyruvate dehydrogenase E1 component: BCB70_01505.
2) 2-(alpha-Hydroxyethyl)thiamine diphosphate + Enzyme N6-(lipoyl)lysine <=> [Dihydrolipoyllysine-residue acetyltransferase] S-acetyldihydrolipoyllysine + Thiamin diphosphate (R03270, EC 1.2.4.1). Catalysed by pyruvate dehydrogenase E1 component: BCB70_01505.
3) [Dihydrolipoyllysine-residue acetyltransferase] S-acetyldihydrolipoyllysine <=> Acetyl-CoA + Enzyme N6-(dihydrolipoyl)lysine. Acetyl-CoA + Enzyme N6-(dihydrolipoyl)lysine <=> CoA + [Dihydrolipoyllysine-residue acetyltransferase] S-acetyldihydrolipoyllysine (R02569, EC 2.3.1.12). Catalysed by pyruvate dehydrogenase E2 component (dihydrolipoyllysine-residue acetyltransferase): BCB70_00045.
  Alternative to steps 1-3: Pyruvate => Acetyl-CoA. Pyruvate + CoA + NAD+ <=> Acetyl-CoA + CO2 + NADH + H+ (R00209, EC 1.2.1.104). Catalysed by pyruvate dehydrogenase E1 component: BCB70_01505; dihydrolipoyl dehydrogenase: BCB70_02745; pyruvate dehydrogenase E2 component (dihydrolipoyllysine-residue acetyltransferase): BCB70_00045. Alternatively: 2 Reduced ferredoxin + Acetyl-CoA + CO2 + 2 H+ <=> 2 Oxidized ferredoxin + Pyruvate + CoA (R01196, EC 1.2.7.1, 1.2.7.11). Catalysed by 2-oxoglutarate/2-oxoacid ferredoxin oxidoreductase subunit alpha: BCB70_08885; 2-oxoglutarate/2-oxoacid ferredoxin oxidoreductase subunit beta: BCB70_08880; pyruvate-ferredoxin/flavodoxin oxidoreductase: BCB70_05805. Alternatively: Pyruvate + CoA + Oxidized flavodoxin <=> Acetyl-CoA + CO2 + Reduced flavodoxin (R10866, EC 1.2.8.1). Catalysed by pyruvate-ferredoxin/flavodoxin oxidoreductase: BCB70_05805.
4) Enzyme N6-(dihydrolipoyl)lysine <=> Enzyme N6-(lipoyl)lysine. Reaction R07618 (BCB70_02745), as in step 6 of module M00009.

[Modules complete in this genome]
  Citrate cycle, first carbon oxidation, oxaloacetate => 2-oxoglutarate (M00010)
  Citrate cycle, second carbon oxidation, 2-oxoglutarate => oxaloacetate (M00011)
  Citrate cycle (TCA cycle, Krebs cycle) (M00009)
  Pyruvate oxidation, pyruvate => acetyl-CoA (M00307)
